Organism: Danio rerio

Inferred computationally, by protein orthology, from the curated human pathway; names of forms and residue numbers follow that pathway's proteins.

Steps in order:

Step 1. Detection of damage during initiation of DNA synthesis in S-phase
Inputs: RNA primer-DNA primer:origin duplex
Outputs: RNA primer-DNA primer:origin duplex with DNA damage + DNA polymerase alpha:primase
Takes place in: nucleoplasm
Where:
  RNA primer-DNA primer:origin duplex = complex of RNA primer:origin duplex:DNA polymerase alpha:primase complex, DNA primer
  RNA primer:origin duplex:DNA polymerase alpha:primase complex = complex of origin of replication, DNA polymerase alpha:primase, RNA primer
  DNA polymerase alpha:primase = complex of PRIM1:PRIM2, POLA1, POLA2
  PRIM1:PRIM2 = complex of PRIM1, B8JIP2
  RNA primer-DNA primer:origin duplex with DNA damage = complex of RNA primer:origin duplex with DNA damage, DNA primer
References, PMID: 17699597, 14766746, 19661920, 19896182
Follows, from another pathway: The polymerase component of DNA polymerase alpha:primase synthesizes a 20-nucleotide primer at the origin
Next: step 2

Step 2. PP2A mediated localization of RB1 protein in chromatin
Inputs: phospho-rb1 {O-phospho-L-serine at 795, O-phospho-L-serine at 230, O-phospho-L-serine at 249, O-phospho-L-threonine at 252, O-phospho-L-serine at 608, O-phospho-L-serine at 612, O-phospho-L-serine at 780, O-phospho-L-serine at 788, O-phospho-L-serine at 807, O-phospho-L-serine at 811, O-phospho-L-threonine at 356, O-phospho-L-threonine at 373, O-phospho-L-threonine at 821, O-phospho-L-threonine at 826} + 14 H2O + RNA primer-DNA primer:origin duplex with DNA damage
Outputs: RB1:RNA primer-DNA primer:origin duplex with DNA damage + 14 Pi
Takes place in: nucleoplasm
Catalyst: PP2A, phosphoprotein phosphatase activity (EC 3.1.3.55)
Where:
  RB1:RNA primer-DNA primer:origin duplex with DNA damage = complex of RB1, RNA primer-DNA primer:origin duplex with DNA damage
  PP2A = complex of PP2A-catalytic subunit C, PP2A-subunit A, ppp2r3b
  PP2A-catalytic subunit C = any of ppp2caa, PPP2CB
  PP2A-subunit A = any of Homologues of PPP2R1A, ppp2r1ba(1-601)
  Homologues of PPP2R1A = any of ppp2r1ba(2-589), ppp2r1bb
References, PMID: 17991896, 14527418, 11003670
Follows, from another pathway: Cyclin D:CDK4/6 phosphorylates RB1 and prevents RB1 binding to E2F1/2/3:DP1/2 complexes; Cyclin E:CDK2-mediated phosphorylation of RB1

Members (10): B8JIP2, pola1, pola2, ppp2caa, ppp2cb, ppp2r1ba, ppp2r1bb, ppp2r3b, prim1, rb1

Name of the pathway: Inhibition of replication initiation of damaged DNA by RB1/E2F1
Reactome R-DRE-113501

Part of: E2F mediated regulation of DNA replication

References, PMID: 17991896, 14527418